AGORA2 Turicibacter sanguinis ERR1022280: Glycolysis/gluconeogenesis
Organism: Turicibacter sanguinis ERR1022280
27 reactions and 31 genes.

reaction | equation | compartment | EC | gene rule | PMID
6PHBG: 6-phospho-beta-glucosidase | Water + Salicin 6-phosphate => 2-(Hydroxymethyl)phenol + D-Glucose 6-phosphate | cytosol | 3.2.1.86 | ERR1022280.contigs.RAST.CDS.1274 or ERR1022280.contigs.RAST.CDS.2657 or ERR1022280.contigs.RAST.CDS.2552 | -
G6PI: alpha-D-Glucose 6-phosphate ketol-isomerase | D-Glucose 6-phosphate <=> beta-D-glucose 6-phosphate | cytosol | 5.3.1.9 | ERR1022280.contigs.RAST.CDS.67 or ERR1022280.contigs.RAST.CDS.290 or ERR1022280.contigs.RAST.CDS.765 | -
G6PI3: beta-D-Glucose 6-phosphate ketol-isomerase | beta-D-glucose 6-phosphate <=> D-Fructose 6-phosphate | cytosol | 5.3.1.9 | ERR1022280.contigs.RAST.CDS.67 or ERR1022280.contigs.RAST.CDS.290 or ERR1022280.contigs.RAST.CDS.765 | -
PFK: Phosphofructokinase | ATP + D-Fructose 6-phosphate => ADP + D-Fructose 1,6-bisphosphate + proton | cytosol | 2.7.1.11 | ERR1022280.contigs.RAST.CDS.177 | -
FBA: Fructose-Bisphosphate Aldolase | D-Fructose 1,6-bisphosphate <=> Dihydroxyacetone phosphate + Glyceraldehyde 3-phosphate | cytosol | 4.1.2.13 | ERR1022280.contigs.RAST.CDS.2693 | -
TPI: Triose-Phosphate Isomerase | Dihydroxyacetone phosphate <=> Glyceraldehyde 3-phosphate | cytosol | 5.3.1.1 | ERR1022280.contigs.RAST.CDS.2126 or ERR1022280.contigs.RAST.CDS.1576 | -
GAPD: Glyceraldehyde-3-Phosphate Dehydrogenase | Glyceraldehyde 3-phosphate + Nicotinamide adenine dinucleotide + hydrogenphosphate <=> 3-Phospho-D-glyceroyl phosphate + proton + Nicotinamide adenine dinucleotide - reduced | cytosol | 1.2.1.12, 1.2.1.59 | ERR1022280.contigs.RAST.CDS.2123 | -
PGK: Phosphoglycerate Kinase | 3-Phospho-D-glycerate + ATP <=> 3-Phospho-D-glyceroyl phosphate + ADP | cytosol | 2.7.2.3 | ERR1022280.contigs.RAST.CDS.2125 | -
FBP: Fructose-Bisphosphatase | D-Fructose 1,6-bisphosphate + Water => D-Fructose 6-phosphate + hydrogenphosphate | cytosol | 3.1.3.11 | ERR1022280.contigs.RAST.CDS.535 or ERR1022280.contigs.RAST.CDS.1239 | -
PGI: Glucose-6-Phosphate Isomerase | D-Glucose 6-phosphate <=> D-Fructose 6-phosphate | cytosol | 5.3.1.9 | ERR1022280.contigs.RAST.CDS.67 or ERR1022280.contigs.RAST.CDS.765 or ERR1022280.contigs.RAST.CDS.290 | -
6PHBG2: Salicin 6 phosphate glucohydrolase | Water + Salicin 6-phosphate => 2-(Hydroxymethyl)phenol + beta-D-glucose 6-phosphate | cytosol | 3.2.1.86 | ERR1022280.contigs.RAST.CDS.2552 or ERR1022280.contigs.RAST.CDS.2657 or ERR1022280.contigs.RAST.CDS.1274 | -
AB6PGH: Arbutin 6-phosphate glucohydrolase | Arbutin 6-phosphate + Water => D-Glucose 6-phosphate + Hydroquinone | cytosol | 3.2.1.86 | ERR1022280.contigs.RAST.CDS.2552 or ERR1022280.contigs.RAST.CDS.1274 or ERR1022280.contigs.RAST.CDS.2657 | -
AB6PGH2: Arbutin 6-phosphate glucohydrolase | Arbutin 6-phosphate + Water => beta-D-glucose 6-phosphate + Hydroquinone | cytosol | 3.2.1.86 | ERR1022280.contigs.RAST.CDS.2552 or ERR1022280.contigs.RAST.CDS.1274 or ERR1022280.contigs.RAST.CDS.2657 | -
ALCD2x: alcohol dehydrogenase (ethanol) | Ethanol + Nicotinamide adenine dinucleotide <=> Acetaldehyde + proton + Nicotinamide adenine dinucleotide - reduced | cytosol | 1.1.1.1, 1.1.1.71 | ERR1022280.contigs.RAST.CDS.2423 or ERR1022280.contigs.RAST.CDS.1201 | -
ALDD2x: Aldehyde Dehydrogenase (Acetaldehyde, NAD) | Acetaldehyde + Water + Nicotinamide adenine dinucleotide => Acetate + 2 proton + Nicotinamide adenine dinucleotide - reduced | cytosol | 1.2.1.3, 1.2.1.5 | ERR1022280.contigs.RAST.CDS.2946 | -
BGLA1: 6-phospho-beta-glucosidase | 6-Phospho-beta-D-glucosyl-(1,4)-D-glucose + Water => D-Glucose 6-phosphate + D-glucose | cytosol | 3.2.1.86 | ERR1022280.contigs.RAST.CDS.2552 or ERR1022280.contigs.RAST.CDS.2657 or ERR1022280.contigs.RAST.CDS.1274 | -
GALM1r: aldose 1-epimerase (glucose), reversible | beta D-glucose <=> D-glucose | cytosol | 5.1.3.3 | ERR1022280.contigs.RAST.CDS.1411 | -
HEX1: Hexokinase (D-Glucose:ATP) | ATP + D-glucose => ADP + D-Glucose 6-phosphate + proton | cytosol | 2.7.1.1, 2.7.1.2 | ERR1022280.contigs.RAST.CDS.466 or ERR1022280.contigs.RAST.CDS.807 | -
ENO: Enolase | D-Glycerate 2-phosphate <=> Water + Phosphoenolpyruvate | cytosol | 4.2.1.11 | ERR1022280.contigs.RAST.CDS.2730 | -
PYK: Pyruvate Kinase | ADP + proton + Phosphoenolpyruvate => ATP + Pyruvate | cytosol | 2.7.1.40 | ERR1022280.contigs.RAST.CDS.178 | -
LDH_L: L-Lactate Dehydrogenase | L-lactate + Nicotinamide adenine dinucleotide <=> proton + Nicotinamide adenine dinucleotide - reduced + Pyruvate | cytosol | 1.1.1.27 | ERR1022280.contigs.RAST.CDS.2624 or ERR1022280.contigs.RAST.CDS.465 or ERR1022280.contigs.RAST.CDS.2584 | -
FRUK: fructose-1-phosphate kinase | ATP + D-Fructose 1-phosphate => ADP + D-Fructose 1,6-bisphosphate + proton | cytosol | 2.7.1.56 | (ERR1022280.contigs.RAST.CDS.2252 or ERR1022280.contigs.RAST.CDS.1631) and unknown gene | -
GLGC: glucose-1-phosphate adenylyltransferase | ATP + D-Glucose 1-phosphate + proton => ADP alpha-D-glucoside(2-) + Diphosphate | cytosol | 2.7.7.27 | unknown gene and (ERR1022280.contigs.RAST.CDS.2356 or ERR1022280.contigs.RAST.CDS.1444) | -
HEXb: ATPD-glucose 6-phosphotransferase | ATP + beta D-glucose => ADP + beta-D-glucose 6-phosphate + proton | cytosol | 2.7.1.1 | ERR1022280.contigs.RAST.CDS.466 or ERR1022280.contigs.RAST.CDS.807 | -
PFK_2: Phosphofructokinase | ATP + D-Tagatose 6-phosphate => ADP + proton + D-Tagatose 1,6-biphosphate | cytosol | 2.7.1.11 | (unknown gene and (ERR1022280.contigs.RAST.CDS.2252 or ERR1022280.contigs.RAST.CDS.1631)) or ERR1022280.contigs.RAST.CDS.177 | -
PGM: Phosphoglycerate Mutase | D-Glycerate 2-phosphate <=> 3-Phospho-D-glycerate | cytosol | 5.4.2.1, 5.4.2.11, 5.4.2.12 | ERR1022280.contigs.RAST.CDS.1867 or ERR1022280.contigs.RAST.CDS.2731 | -
r0392: D-Glyceraldehyde:NAD+ Oxidoreductase Ec:1.2.1.3 | D-Glyceraldehyde + Water + Nicotinamide adenine dinucleotide <=> D-glycerate + 2 proton + Nicotinamide adenine dinucleotide - reduced | cytosol | 1.2.1.3 | ERR1022280.contigs.RAST.CDS.2946 | -